Betaine biosynthesis via choline pathway in Rubellimicrobium thermophilum DSM 16684

Class: Amine and polyamine biosynthesis. Proteins placed by automatic annotation (unreviewed entries).

Sub-pathway: betaine aldehyde from choline (cytochrome c reductase route)
Step 1 of 1: choline dehydrogenase (EC 1.1.99.1). Genes: ruthe_01360 (S9SJN3)
  choline + A = betaine aldehyde + AH2 [RHEA:17433]

Sub-pathway: betaine from betaine aldehyde
Step 1 of 1: betaine-aldehyde dehydrogenase (EC 1.2.1.8). Genes: betB (ruthe_01361, S9S8R4)
  betaine aldehyde + NAD(+) + H2O = glycine betaine + NADH + 2 H(+) [RHEA:15305]

Not placed at a step:
Other members. Genes: betI (ruthe_01364, S9R3J6)
